Pathway: Carbon fixation pathways in prokaryotes - Arenibacter algicola
KEGG pathway aalg00720
Organism: Arenibacter algicola (Prokaryotes > Bacteria > Bacteroidota > Arenibacter)
Projected from a reference pathway through KEGG orthologs, so not all of it need apply to this organism.
Class: Metabolism > Energy metabolism

Carbon fixation is an important pathway for autotrophs living in various environments. Plants and cyanobacteria fix CO2 as organic compounds using solar energy mainly by the reductive pentose phosphate cycle (also called Calvin cycle, Calvin-Benson cycle, or Calvin-Benson-Bassham cycle). There are, at least, five additional carbon fixation pathways known to exist in autotrophic bacteria and archaea, which differ in reducing compounds, energy source, and oxygen sensitivity of enzymes. (i) The reductive citric acid cycle (Arnon-Buchanan cycle) is found in microaerophiles and anaerobes, such as green sulfur bacteria. In one complete turn of this cycle, four molecules of CO2 are fixed by the enzymes that are sensitive to oxygen, resulting in the production of one molecule of oxaloacetate, which is itself an intermediate of the cycle. (ii) The reductive acetyl-CoA pathway (Wood-Ljungdahl pathway) is found in strictly anaerobic bacteria and archaea (Proteobacteria, Planctomycetes, Spirochaetes, and Euryarchaeota), some of which are methane-forming. A bifunctional enzyme, carbon monoxide dehydrogenase/acetyl-CoA synthase, catalyzes the reactions from CO2 to CO and from CO2 to a methyl group, and then to generate acetyl-CoA. (iii) The 3-hydroxypropionate bicycle is found in some green non-sulphur bacteria of the family Chloroflexaceae. In one complete turn of this bicycle, three molecules of bicarbonate are converted into one molecule of pyruvate. In addition, this bicycle provides the secondary benefit of useful intermediates for biosynthesis: acetyl-CoA, glyoxylate, and succinyl-CoA. (iv) The hydroxypropionate-hydroxybutyrate cycle is found in aerobic Crenarchaeota, Acidianus, Metallosphaera, and Sulfolobales. Some of the intermediates and the carboxylation reactions are the same as in the 3-hydroxypropionate bicycle. One complete turn of this cycle generates two molecules of acetyl-CoA, one of which is reutilized in the the cycle and the other is removed for cell material biosynthesis. (v) The dicarboxylate-hydroxybutyrate cycle was named after its intermediates: succinate (a kind of dicarboxylate) and hydroxybutyrate. This cycle has been found only in Ignicoccus hospitals, a strictly anaerobic hyperthermophilic archaea. Recent genome study suggests that this cycle may exist in Desulfurococcales (to which Ignicoccus belongs) and Thermoproteales (a taxon close to the origin of archaea). The first half of the cycle, from acetyl-CoA to succinate-CoA, corresponds to the reductive citric acid cycle and the latter half of the cycle, from succinate-CoA to two molecules of acetyl-CoA, corresponds to the hydroxypropionate-hydroxybutyrate cycle.

[Phosphate acetyltransferase-acetate kinase pathway, acetyl-CoA => acetate (module M00579, complete in this genome)]
1. Acetyl-CoA <=> Acetyl phosphate. Acetyl-CoA + Orthophosphate <=> CoA + Acetyl phosphate (R00230, EC 2.3.1.8). Catalysed by phosphate acetyltransferase: pta (AREALGSMS7_03562).
2. Acetyl phosphate <=> Acetate. ATP + Acetate <=> ADP + Acetyl phosphate (R00315, EC 2.7.2.1). Catalysed by acetate kinase: AREALGSMS7_02347, AREALGSMS7_03561.

[Reductive citrate cycle (Arnon-Buchanan cycle) (module M00173, partly present)]
1. Acetyl-CoA => Pyruvate. Reaction R01196 or R10866. No gene is listed for this step.
2. Pyruvate => Phosphoenolpyruvate. ATP + Pyruvate + H2O <=> AMP + Phosphoenolpyruvate + Orthophosphate (R00199, EC 2.7.9.2). Catalysed by pyruvate, water dikinase: AREALGSMS7_03566, AREALGSMS7_03986.
3. Phosphoenolpyruvate => Oxaloacetate. Orthophosphate + Oxaloacetate <=> H2O + Phosphoenolpyruvate + CO2 (R00345, EC 4.1.1.31). Catalysed by phosphoenolpyruvate carboxylase: ppc (AREALGSMS7_02071).
  Alternative to steps 2-3: Pyruvate => Oxaloacetate. ATP + Pyruvate + HCO3- <=> ADP + Orthophosphate + Oxaloacetate (R00344, EC 6.4.1.1). Catalysed by pyruvate carboxylase: cfiB (AREALGSMS7_00045).
4. Oxaloacetate => (S)-Malate. (S)-Malate + NAD+ <=> Oxaloacetate + NADH + H+ (R00342, EC 1.1.1.37). Catalysed by malate dehydrogenase: mdh (AREALGSMS7_02646).
5. (S)-Malate <=> Fumarate. (S)-Malate <=> Fumarate + H2O (R01082, EC 4.2.1.2). Catalysed by fumarate hydratase, class II: fumC (AREALGSMS7_03916).
6. Fumarate <=> Succinate. Quinone + Succinate <=> Hydroquinone + Fumarate (R02164, EC 1.3.5.1). Catalysed by succinate dehydrogenase flavoprotein subunit: frdA (AREALGSMS7_01476); succinate dehydrogenase iron-sulfur subunit: frdB (AREALGSMS7_01474); succinate dehydrogenase cytochrome b subunit: AREALGSMS7_01477.
7. Succinate => Succinyl-CoA. ATP + Succinate + CoA <=> ADP + Orthophosphate + Succinyl-CoA (R00405, EC 6.2.1.5). Catalysed by succinyl-CoA synthetase alpha subunit: sucD (AREALGSMS7_04273); succinyl-CoA synthetase beta subunit: sucC (AREALGSMS7_03333).
8. Succinyl-CoA => 2-Oxoglutarate. Reaction R01197. No gene is listed for this step.
9. 2-Oxoglutarate => Isocitrate. Isocitrate + NADP+ <=> 2-Oxoglutarate + CO2 + NADPH + H+ (R00267, EC 1.1.1.42). Catalysed by isocitrate dehydrogenase: icd (AREALGSMS7_04686).
10. Isocitrate => cis-Aconitate. Isocitrate <=> cis-Aconitate + H2O (R01900, EC 4.2.1.3). Catalysed by aconitate hydratase: citB (AREALGSMS7_03064), acn (AREALGSMS7_04938).
11. cis-Aconitate => Citrate. Citrate <=> cis-Aconitate + H2O (R01325, EC 4.2.1.3). Catalysed by aconitate hydratase: citB, acn.
12. Citrate => (3S)-Citryl-CoA. Reaction R01322. No gene is listed for this step.
13. (3S)-Citryl-CoA => Oxaloacetate + Acetyl-CoA. Reaction R00354. No gene is listed for this step.

[Further reactions]
  Acetyl-CoA => Malonyl-CoA. ATP + Acetyl-CoA + HCO3- <=> ADP + Orthophosphate + Malonyl-CoA (R00742, EC 6.4.1.2). Catalysed by acetyl-CoA carboxylase, biotin carboxylase subunit: accA1 (AREALGSMS7_00222), accC (AREALGSMS7_01221); acetyl-CoA carboxylase carboxyl transferase subunit alpha: accA (AREALGSMS7_04914); acetyl-CoA carboxylase carboxyl transferase subunit beta: accD (AREALGSMS7_02534); acetyl-CoA carboxylase biotin carboxyl carrier protein: accB (AREALGSMS7_01222).
  (S)-Methylmalonyl-CoA => (R)-Methylmalonyl-CoA. (R)-Methylmalonyl-CoA <=> (S)-Methylmalonyl-CoA (R02765, EC 5.1.99.1). Catalysed by methylmalonyl-CoA/ethylmalonyl-CoA epimerase: AREALGSMS7_01344.
  (R)-Methylmalonyl-CoA <=> Succinyl-CoA (R00833, EC 5.4.99.2). Catalysed by methylmalonyl-CoA mutase: mutB (AREALGSMS7_02701), scpA (AREALGSMS7_02702).
  Acetoacetyl-CoA => Acetyl-CoA. 2 Acetyl-CoA <=> CoA + Acetoacetyl-CoA (R00238, EC 2.3.1.9). Catalysed by acetyl-CoA C-acetyltransferase: phbA (AREALGSMS7_02882).
  10-Formyltetrahydrofolate => 5,10-Methenyltetrahydrofolate. 5,10-Methenyltetrahydrofolate + H2O <=> 10-Formyltetrahydrofolate + H+ (R01655, EC 3.5.4.9). Catalysed by methylenetetrahydrofolate dehydrogenase (NADP+) / methenyltetrahydrofolate cyclohydrolase: folD (AREALGSMS7_00275).
  5,10-Methenyltetrahydrofolate => 5,10-Methylenetetrahydrofolate. 5,10-Methylenetetrahydrofolate + NADP+ <=> 5,10-Methenyltetrahydrofolate + NADPH (R01220, EC 1.5.1.5). Catalysed by methylenetetrahydrofolate dehydrogenase (NADP+) / methenyltetrahydrofolate cyclohydrolase: folD.
  5,10-Methylenetetrahydrofolate => 5-Methyltetrahydrofolate. 5-Methyltetrahydrofolate + NAD+ <=> 5,10-Methylenetetrahydrofolate + NADH + H+ (R07168, EC 1.5.1.54). Catalysed by methylenetetrahydrofolate reductase (NADH): metF (AREALGSMS7_00349).
  Acetate => Acetyl-CoA. ATP + Acetate + CoA <=> AMP + Diphosphate + Acetyl-CoA (R00235, EC 6.2.1.1). Catalysed by acetyl-CoA synthetase: acsA (AREALGSMS7_03396).

[Compounds on the reference map, across all species]
CO2; Pyruvate; Acetyl-CoA; 2-Oxoglutarate; Acetate; Oxaloacetate; Succinate; Glyoxylate; Formate; Phosphoenolpyruvate; Malonyl-CoA; Succinyl-CoA; Propanoyl-CoA; Tetrahydrofolate; Fumarate; 5,10-Methylenetetrahydrofolate; (S)-Malate; Citrate; 3-Oxopropanoate; Acetyl phosphate; Succinate semialdehyde; 10-Formyltetrahydrofolate; CO; HCO3-; Isocitrate; Acetoacetyl-CoA; cis-Aconitate; 5-Methyltetrahydrofolate; 5,10-Methenyltetrahydrofolate; (3S)-Citryl-CoA; (S)-Methylmalonyl-CoA; Crotonoyl-CoA; Propenoyl-CoA; 4-Hydroxybutanoic acid; (3S)-Citramalyl-CoA; 3-Hydroxypropanoate; (S)-3-Hydroxybutanoyl-CoA; (R)-Methylmalonyl-CoA; L-Malyl-CoA; 3-Hydroxypropionyl-CoA; L-erythro-3-Methylmalyl-CoA; 2-Methylfumaryl-CoA; 4-Hydroxybutyryl-CoA; 3-Methylfumaryl-CoA

[Modules complete in this genome]
  Phosphate acetyltransferase-acetate kinase pathway, acetyl-CoA => acetate (M00579)

[Related pathways]
  Carbon fixation by Calvin cycle
